# Cell wall organisation > hemicellulose > xylan

Organism: Vaccinium macrocarpon
Source: MapMan bin assignment (PLAZA 5.0)

Cell wall organisation > hemicellulose > xylan > biosynthesis (18):
- vmacro20052
- vmacro22662
- vmacro05261
- vmacro12860
- vmacro17969
- vmacro05053
- vmacro14397
- vmacro23509
- vmacro16760
- vmacro01366
- vmacro23309
- vmacro02541
- vmacro11067
- vmacro04497
- vmacro21526
- vmacro17870
- vmacro12859
- vmacro21375

Cell wall organisation > hemicellulose > xylan > modification and degradation (22):
vmacro06944, vmacro06945, vmacro07959, vmacro08838, vmacro08901, vmacro08902, vmacro08904, vmacro09711, vmacro09712, vmacro10036, vmacro11913, vmacro12164, vmacro12367, vmacro17428, vmacro19847, vmacro20293, vmacro20320, vmacro20321, vmacro20322, vmacro20323, vmacro21398, vmacro21399

Identifier: 21.2.2
Parent bin: Cell wall organisation > hemicellulose
Child terms with annotated genes: Cell wall organisation > hemicellulose > xylan > biosynthesis (18); Cell wall organisation > hemicellulose > xylan > modification and degradation (22)
